Organism: Acer truncatum
Source: MapMan bin assignment (PLAZA 5.0)

Genes assigned to this bin (3):
- Atru.chr1.2480
- Atru.chr2.3526
- Atru.chr2.3546

MapMan bin: Solute transport > carrier-mediated transport > MPC pyruvate carrier complex > component MPC2
Identifier: 24.2.22.2
Parent bin: Solute transport > carrier-mediated transport > MPC pyruvate carrier complex
